Organism: Glycocaulis alkaliphilus. Proteins placed by automatic annotation (unreviewed entries).

Member: thymidylate synthase (EC 2.1.1.45). Genes: thyA (X907_1341, A0A3T0E975)
  dUMP + (6R)-5,10-methylene-5,6,7,8-tetrahydrofolate = 7,8-dihydrofolate + dTMP [RHEA:12104]

Pathway: dTTP biosynthesis (pyrimidine metabolism) in Glycocaulis alkaliphilus.
